# Nitrogen metabolism - Lysinibacillus fusiformis
KEGG pathway lfu00910
Organism: Lysinibacillus fusiformis (Prokaryotes > Bacteria > Bacilli > Lysinibacillus)
Genes are placed on KEGG's reference pathway by orthology. The organism may not use every step.
Class: Metabolism > Energy metabolism

The biological process of the nitrogen cycle is a complex interplay among different microorganisms catalyzing different reactions, where nitrogen is found in various oxidation states ranging from +5 in nitrate to -3 in ammonia. The core nitrogen cycle involves four reduction pathways and two oxidation pathways. Nitrogen fixation is the process of reducing atmospheric molecular nitrogen to ammonia, a biologically useful reduced form incorporated into amino acids and other vital compounds. The ability of fixing atmospheric nitrogen by the nitrogenase enzyme complex is present in restricted prokaryotes (diazotrophs). The other reduction pathways are assimilatory nitrate reduction and dissimilatory nitrate reduction both for conversion to ammonia, and denitrification. Denitrification is a respiration in which nitrate or nitrite is reduced as a terminal electron acceptor under low oxygen or anoxic conditions, producing gaseous nitrogen compounds (N2, NO and N2O) to the atmosphere. The two oxidation pathways are nitrification and anaerobic ammonium oxidation (anammox). Nitrification is the oxidation of ammonia (NH3) with oxygen into nitrite followed by the oxidation of nitrite into nitrate. The first step is performed by ammonia-oxidizing microorganisms (e.g., Nitrosomonas and Nitrosococcus) and the second step by nitrite-oxidizing microorganisms (e.g., Nitrobacter). Anammox is a biochemical process of oxidizing ammonium (NH4+) into dinitrogen gas (N2) using nitrite as an electron acceptor. It occurs in the anammoxosome, a membrane bound compartment inside the cytoplasm, of anammox bacteria (e.g., Planctomycetes).

Reactions:
- Carbamoyl phosphate => Carbamate. ATP + Carbamate <=> ADP + Carbamoyl phosphate (R01395, EC 2.7.2.2). Catalysed by carbamate kinase: HR49_12195, HR49_16120.
- Ammonia => L-Glutamine. ATP + L-Glutamate + Ammonia <=> ADP + Orthophosphate + L-Glutamine (R00253, EC 6.3.1.2). Catalysed by glutamine synthetase: HR49_17580, HR49_17890.
- L-Glutamate <=> Ammonia. L-Glutamate + NAD+ + H2O <=> 2-Oxoglutarate + Ammonia + NADH + H+ (R00243, EC 1.4.1.2). Catalysed by glutamate dehydrogenase: HR49_05450.
- L-Glutamate <=> Ammonia. L-Glutamate + NADP+ + H2O <=> 2-Oxoglutarate + Ammonia + NADPH + H+ (R00248, EC 1.4.1.4). Catalysed by glutamate dehydrogenase (NADP+): HR49_15420.
- CO2 => HCO3-. HCO3- + H+ <=> CO2 + H2O (R10092, EC 4.2.1.1). Catalysed by carbonic anhydrase: HR49_03750.
- 2-Nitropropane => Nitrite. Ethylnitronate + Oxygen + Reduced FMN <=> Acetaldehyde + Nitrite + FMN + H2O (R00025, EC 1.13.12.16). Catalysed by nitronate monooxygenase: HR49_08850.
- Formamide => Ammonia + Formate. Formamide + H2O <=> Formate + Ammonia (R00524, EC 3.5.1.49). Catalysed by formamidase: HR49_22885.
